5-methoxycarbonylmethyl-2-thiouridine-tRNA biosynthesis in Erinaceus europaeus

Class: tRNA modification. Proteins placed by automatic annotation (unreviewed entries).

Member: molybdopterin synthase sulfurtransferase (EC 2.8.1.11); molybdopterin-synthase adenylyltransferase (EC 2.7.7.80). Genes: MOCS3 (A0A1S3AD49)
  [molybdopterin-synthase sulfur-carrier protein]-C-terminal Gly-Gly-AMP + S-sulfanyl-L-cysteinyl-[cysteine desulfurase] + AH2 = [molybdopterin-synthase sulfur-carrier protein]-C-terminal-Gly-aminoethanethioate + L-cysteinyl-[cysteine desulfurase] + A + AMP + 2 H(+) [RHEA:48612]
  [molybdopterin-synthase sulfur-carrier protein]-C-terminal Gly-Gly + ATP + H(+) = [molybdopterin-synthase sulfur-carrier protein]-C-terminal Gly-Gly-AMP + diphosphate [RHEA:43616]
Member: tRNA carboxymethyluridine synthase (EC 2.3.1.311). Genes: ELP3 (A0A1S2ZCL4)
  uridine(34) in tRNA + acetyl-CoA + S-adenosyl-L-methionine + H2O = 5-(carboxymethyl)uridine(34) in tRNA + 5'-deoxyadenosine + L-methionine + CoA + 2 H(+) [RHEA:61020]
Other members. Genes: ELP5 (A0A1S2ZN12), URM1 (A0A1S2ZZ35), CTU2 (A0A1S3AAN0), ELP6 (A0A1S3AF85), ELP2 (A0A1S3AQ20), ELP1 (A0A1S3W2S2)
